A KEGG organism pathway
Organism: Pseudomonas rhizophila (Prokaryotes > Bacteria > other Gammaproteobacteria > Pseudomonas)
Derived from the reference map by orthology, which does not show that the pathway is active here.

## Reaction sequence 1
1) D-Galactonate => 2-Dehydro-3-deoxy-D-galactonate. D-Galactonate <=> 2-Dehydro-3-deoxy-D-galactonate + H2O (R03033, EC 4.2.1.6). Catalysed by galactonate dehydratase: CRX69_11090.
2) 2-Dehydro-3-deoxy-D-galactonate => 2-Dehydro-3-deoxy-6-phospho-D-galactonate. ATP + 2-Dehydro-3-deoxy-D-galactonate <=> ADP + 2-Dehydro-3-deoxy-6-phospho-D-galactonate (R03387, EC 2.7.1.58). Catalysed by 2-dehydro-3-deoxygalactonokinase: CRX69_11080.
3) 2-Dehydro-3-deoxy-6-phospho-D-galactonate => D-Glyceraldehyde 3-phosphate. 2-Dehydro-3-deoxy-6-phospho-D-galactonate <=> Pyruvate + D-Glyceraldehyde 3-phosphate (R01064, EC 4.1.2.21). Catalysed by 2-dehydro-3-deoxyphosphogalactonate aldolase: CRX69_11085.
4) D-Glyceraldehyde 3-phosphate => 3-Phospho-D-glyceroyl phosphate. D-Glyceraldehyde 3-phosphate + Orthophosphate + NAD+ <=> 3-Phospho-D-glyceroyl phosphate + NADH + H+ (R01061, EC 1.2.1.12). Catalysed by glyceraldehyde 3-phosphate dehydrogenase (phosphorylating): gap (CRX69_04555), CRX69_22110.
5) 3-Phospho-D-glyceroyl phosphate => 3-Phospho-D-glycerate. ATP + 3-Phospho-D-glycerate <=> ADP + 3-Phospho-D-glyceroyl phosphate (R01512, EC 2.7.2.3). Catalysed by phosphoglycerate kinase: pgk (CRX69_24485).

## Reaction sequence 2 (genes listed for only part of it)
1) D-Galactose <=> alpha-D-Galactose (R10619, EC 5.1.3.3). Catalysed by aldose 1-epimerase: CRX69_18925, CRX69_20175.
2) alpha-D-Galactose => alpha-D-Galactose 1-phosphate. Reaction R01092. No gene is listed for this step.
3) alpha-D-Galactose 1-phosphate + UDP-glucose <=> UDP-alpha-D-galactose + D-Glucose 1-phosphate. Reaction R00955. No gene is listed for this step.
4) UDP-alpha-D-galactose <=> UDP-glucose. UDP-glucose <=> UDP-alpha-D-galactose (R00291, EC 5.1.3.2). Catalysed by UDP-glucose 4-epimerase: CRX69_07160.

## Further reactions
Galactitol => D-Tagatose. Galactitol + NAD+ <=> D-Tagatose + NADH + H+ (R02928, EC 1.1.1.16). Catalysed by galactitol 2-dehydrogenase / sorbitol dehydrogenase: CRX69_17090.
D-Galactose => D-Galactono-1,4-lactone. D-Galactose + NAD+ <=> D-Galactono-1,4-lactone + NADH + H+ (R01094, EC 1.1.1.48). Catalysed by D-galactose 1-dehydrogenase: CRX69_05105.
D-Galactose => D-Galactono-1,4-lactone. D-Galactose + NADP+ <=> D-Galactono-1,4-lactone + NADPH + H+ (R01097, EC 1.1.1.48). Catalysed by D-galactose 1-dehydrogenase: CRX69_05105.
alpha-D-Glucose <=> alpha-D-Glucose 6-phosphate. ATP + alpha-D-Glucose <=> ADP + alpha-D-Glucose 6-phosphate (R01786, EC 2.7.1.2). Catalysed by glucokinase: CRX69_04565.
Sucrose => D-Glucose + D-Fructose. Sucrose + H2O <=> D-Fructose + D-Glucose (R00801, EC 3.2.1.26). Catalysed by beta-fructofuranosidase: CRX69_17320.
Raffinose => Melibiose. Raffinose + H2O <=> Melibiose + D-Fructose (R02410, EC 3.2.1.26). Catalysed by beta-fructofuranosidase: CRX69_17320.
Stachyose => D-Gal alpha 1->6D-Gal alpha 1->6D-Glucose. Stachyose + H2O <=> D-Gal alpha 1->6D-Gal alpha 1->6D-Glucose + D-Fructose (R03635, EC 3.2.1.26). Catalysed by beta-fructofuranosidase: CRX69_17320.
D-Glucose 1-phosphate <=> UDP-glucose. UTP + D-Glucose 1-phosphate <=> Diphosphate + UDP-glucose (R00289, EC 2.7.7.9). Catalysed by UTP--glucose-1-phosphate uridylyltransferase: galU (CRX69_20365).
D-Glucose 1-phosphate <=> alpha-D-Glucose 6-phosphate (R00959, EC 5.4.2.2). Catalysed by phosphoglucomutase: CRX69_17370; phosphomannomutase / phosphoglucomutase: CRX69_00195.

## Compounds on the reference map, across all species
UDP-glucose; D-Glucose; UDP-alpha-D-galactose; D-Fructose 6-phosphate; Sucrose; D-Fructose; D-Glucose 1-phosphate; Glycerone phosphate; Glycerol; D-Glyceraldehyde 3-phosphate; D-Galactose; myo-Inositol; D-Mannose; Lactose; alpha-D-Glucose; alpha-D-Galactose 1-phosphate; Raffinose; D-Glyceraldehyde; alpha-D-Glucose 6-phosphate; D-Sorbitol; D-Tagatose; D-Galactonate; alpha-D-Galactose; D-Tagatose 6-phosphate; D-Galactose 6-phosphate; N-Acetyl-D-galactosamine; 2-Dehydro-3-deoxy-D-galactonate; alpha-D-Galactosyl-(1->3)-1D-myo-inositol; 2-Dehydro-3-deoxy-6-phospho-D-galactonate; Stachyose; Galactitol; D-Galactosamine; D-Galactono-1,5-lactone; D-Galactono-1,4-lactone; UDP-alpha-D-galactofuranose; D-Tagatose 1,6-bisphosphate; Lactose 6'-phosphate; Melibiitol; Epimelibiose; 3-beta-D-Galactosyl-sn-glycerol; Melibiose; D-Gal alpha 1->6D-Gal alpha 1->6D-Glucose; Galactan; Galactitol 1-phosphate; N-Acetyl-D-galactosamine 6-phosphate; D-Galactosamine 6-phosphate

This pathway is Galactose metabolism - Pseudomonas rhizophila.
KEGG pathway prhz00052
Class: Metabolism > Carbohydrate metabolism

## Modules complete in this genome
Galactonate degradation, De Ley-Doudoroff pathway, galactonate => glycerate-3P (M00552)

## Related pathways
Glycolysis / Gluconeogenesis; Pentose phosphate pathway; Pentose and glucuronate interconversions; Fructose and mannose metabolism; Amino sugar and nucleotide sugar metabolism
